Organism: Secale cereale
Source: MapMan bin assignment (PLAZA 5.0)

Genes assigned to this bin (5):
GWHGASIY003218, GWHGASIY027429, GWHGASIY035007, GWHGASIY039080, GWHGASIY040536

MapMan bin: RNA biosynthesis > transcriptional regulation > transcription factor (SRS)
Identifier: 15.5.45
Parent bin: RNA biosynthesis > transcriptional regulation
